Organism: Histoplasma capsulatum G186AR. Proteins placed by automatic annotation (unreviewed entries).

Sub-pathway: L-cysteine from L-homocysteine and L-serine
Step 1 of 2: cystathionine beta-synthase (EC 4.2.1.22). Genes: HCBG_04666 (C0NMD6)
  L-homocysteine + L-serine = L,L-cystathionine + H2O [RHEA:10112]

Pathway: L-cysteine biosynthesis (amino-acid biosynthesis) in Histoplasma capsulatum G186AR.
